Mycobacterium orygis NIAB_BDWBCSHFL_1

Carbohydrate-active enzymes of this genome, by CAZy family (locus or protein name [GenBank protein]).
Taxonomy ID: 1305738
Lineage: cellular organisms; Bacteria; Bacillati; Actinomycetota; Actinomycetes; Mycobacteriales; Mycobacteriaceae; Mycobacterium; Mycobacterium tuberculosis complex
Glycoside Hydrolases (GH) in 31 proteins; GlycosylTransferases (GT) in 44 proteins; Carbohydrate Esterases (CE) in 14 proteins; Carbohydrate-Binding Modules (CBM) in 6 proteins

GH3
  MO_000252 (LpqI) [WPF62518.1]
  MO_000199 [WPF62469.1]
GH5
  MO_003243 [WPF61575.1]
GH6
  MO_000067 [WPF62363.1]
GH12
  MO_001173 (fragment) [WPF63301.1]
GH13
  MO_001426 (GlgE) [WPF63519.1]
  MO_001677 (TreY) [WPF63744.1]
  MO_000137 (TreS) [WPF62418.1]
  MO_002595 [WPF61008.1]
GH15
  MO_002519 [WPF60946.1]
GH16
  MO_000335 [WPF62589.1]
GH38
  MO_000689 [WPF62897.1]
GH57
  MO_003175 [WPF61515.1]
GH65
  MO_002103 (OtsB) [WPF60597.1]
  MO_003551 [WPF61844.1]
GH76
  MO_000386 [WPF62633.1]
GH77
  MO_001884 (MalQ) [WPF63923.1]
GH92
  MO_000617 [WPF62838.1]
GH183
  MO_001865 [WPF63907.1]
  MO_003864 [WPF62115.1]
GHnc
  MO_001982 (RpfC) [WPF64010.1]
  MO_001321 [WPF63425.1]
  MO_001098 [WPF63239.1]
  MO_000927 [WPF63096.1]
  MO_002571 (RpfE) [WPF60990.1]
  MO_001084 (RpfB) [WPF63230.1]
  MO_002648 [WPF61054.1]
  MO_002503 (RpfD) [WPF60934.1]
GT1
  MO_001637 [WPF63705.1]
  MO_001639 [WPF63707.1]
  MO_002861 [WPF61244.1]
  MO_003094 [WPF61448.1]
GT2
  MO_001627 [WPF63697.1]
  MO_001631 [WPF63701.1]
  MO_001611 [WPF63685.1]
  MO_002153 (LnT) [WPF64188.1]
  MO_001633 [WPF63702.1]
  MO_003411 (WbbL) [WPF64282.1]
  MO_001629 [WPF63699.1]
  MO_003937 [WPF62173.1]
  MO_003088 [WPF61445.1]
  MO_003782 [WPF62047.1]
  MO_000571 [WPF62797.1]
  MO_000741 (MftF) [WPF62942.1]
  MO_003959 (Glft2) [WPF62194.1]
  MO_003933 (Glft1) [WPF62169.1]
GT4
  MO_001302 (GlgA) [WPF63408.1]
  MO_000238 [WPF62504.1]
  MO_000589 (MgtA) [WPF62814.1]
  MO_000514 (MshA) [WPF62745.1]
  MO_003176 [WPF61516.1]
  MO_002290 (PimB) [WPF60751.1]
  MO_002739 (PimA) [WPF61137.1]
GT20
  MO_003646 (OtsA) [WPF61923.1]
GT28
  MO_002256 (MurG) [WPF60722.1]
GT35
  MO_001427 [WPF63520.1]
GT39
  MO_001077 [WPF64127.1]
GT51
  MO_003836 (Pona2) [WPF62090.1]
  MO_000055 (Pona1) [WPF62351.1]
GT53
  MO_003945 (EmbA) [WPF62180.1]
  MO_003944 (EmbC) [WPF62179.1]
  MO_003946 (EmbB) [WPF62181.1]
GT81
  MO_001298 [WPF63404.1]
GT83
  MO_001735 [WPF63793.1]
GT85
  MO_003943 (AftA) [WPF62178.1]
GT87
  MO_001247 [WPF63360.1]
  MO_002283 [WPF60746.1]
GT89
  MO_003956 (AftB) [WPF62191.1]
GT119
  MO_002257 (FtsW) [WPF60723.1]
  MO_000021 (RodA) [WPF62320.1]
GTnc
  MO_001638 [WPF63706.1]
  MO_002794 (AftC) [WPF61185.1]
CE1
  MO_001984 (Ag85B) [WPF64012.1]
  MO_003954 [WPF62189.1]
  MO_003955 (Ag85A) [WPF62190.1]
  MO_000140 (Ag85C) [WPF62421.1]
  MO_001010 (fragment) [WPF63173.1]
CE4
  MO_001179 [WPF63306.1]
CE5
  MO_003611 (Cut4) [WPF64296.1]
  MO_002408 [WPF60853.1]
  MO_003610 [WPF61892.1]
  MO_002076 (Cfp21) [WPF60574.1]
  MO_003883 [WPF62131.1]
CE9
  MO_003483 (NagA) [WPF61787.1]
CE14
  MO_001261 (MshB) [WPF63371.1]
  MO_001162 (McA) [WPF63292.1]
CBM2
  MO_002080 [WPF60578.1]
CBM13
  MO_001524 [WPF63605.1]
CBM48+GH13
  MO_001425 (GlgB) [WPF63518.1]
  MO_001678 (GlgX) [WPF63745.1]
  MO_001676 (TreZ) [WPF63743.1]
CBM50+CBM50+CBM50
  MO_001380 [WPF63480.1]